MapMan bin: RNA biosynthesis > DNA-dependent RNA polymerase (Pol) complexes > Pol I catalytic components > subunit 1
Species: Citrus clementina
Database: MapMan bin assignment (PLAZA 5.0)
Identifier: 15.1.1.1
Parent bin: RNA biosynthesis > DNA-dependent RNA polymerase (Pol) complexes > Pol I catalytic components

Genes assigned to this bin (1):
- LOC18031377 (DNA-directed RNA polymerase I subunit 1)
